Organism: Erythrobacter mangrovi. Proteins placed by automatic annotation (unreviewed entries).

Member: tRNA (guanine(46)-N(7))-methyltransferase (EC 2.1.1.33). Genes: trmB (HQR01_06655, A0A7D3XB97)
  guanosine(46) in tRNA + S-adenosyl-L-methionine = N(7)-methylguanosine(46) in tRNA + S-adenosyl-L-homocysteine [RHEA:42708]

Pathway: N(7)-methylguanine-tRNA biosynthesis (trna modification) in Erythrobacter mangrovi.
